Organism: Actinomyces respiraculi. Proteins placed by automatic annotation (unreviewed entries).

Member. Genes: ID810_05820 (A0A7T0LMM3)
  a CDP-1,2-diacyl-sn-glycerol + 1D-myo-inositol 3-phosphate = a 1,2-diacyl-sn-glycero-3-phospho-(1D-myo-inositol-3-phosphate) + CMP + H(+) [RHEA:60504]
  1,2-di-(9Z-octadecenoyl)-sn-glycero-3-cytidine-5'-diphosphate + 1D-myo-inositol 3-phosphate = 1,2-di-(9Z-octadecenoyl)-sn-glycero-3-phospho-(1D-myo-inositol-3-phosphate) + CMP + H(+) [RHEA:61216]

Pathway: phosphatidylinositol phosphate biosynthesis (phospholipid metabolism) in Actinomyces respiraculi.
